Dxo
Organism: Mus musculus (translated from human by orthology)
Identifier: A0A0R4J288

Regulation collected from pathway and interaction resources:
Binding partners, no direction known: Exosc10 [HPRD, SPIKE; PMID 15231747]; Exosc4 [HPRD, SPIKE; PMID 15231747, 16189514]; Exosc7 [HPRD, SPIKE; PMID 15231747, 16189514]; Flot2 [HPRD, SPIKE; PMID 14667819, 16189514]; Upf1 [HPRD, SPIKE; PMID 15231747]; Xrn2 [HPRD, SPIKE; PMID 15231747, 16189514]